Organism: Micromonas commoda
Source: MapMan bin assignment (PLAZA 5.0)

Ubiquitin ligase component Pex12 (1):
MCO09G554

MapMan bin: Protein translocation > peroxisome > importomer translocation system > receptor monoubiquitination system
Identifier: 23.4.1.3
Parent bin: Protein translocation > peroxisome > importomer translocation system
Child terms with annotated genes: Protein translocation > peroxisome > importomer translocation system > receptor monoubiquitination system > ubiquitin ligase component Pex12 (1)
